# Cited1
Organism: Mus musculus (translated from human by orthology)
Identifier: P97769
Protein name: Cbp/p300-interacting transactivator 1

Regulation collected from pathway and interaction resources:
1. Rela (Transcription factor p65) activates Cited1 [SIGNOR; PMID 9660950]
2. Signalling regulators without a cited paper, each activates Cited1: Rps6ka2 [Wang]
3. Ar (Androgen receptor) regulates transcription of Cited1 [HTRIdb; PMID 20610535]
4. Phosphorylation at Ser79 by Prkaca [PhosphoSite]
5. Binding partners, no direction known: Crebbp [CancerCellMap, HPRD, NetPath, Wang; PMID 10722728]; Elk3 [Cui2007, Wang]; Ep300 [CancerCellMap, HINT, HPRD, NetPath, Wang; PMID 10722728, 33961781]; Fzd2 [Cui2007, Wang]; Grb10 [Cui2007, Wang]; Hspa8 [CancerCellMap, Cui2007, HPRD, NetPath, Wang; PMID 10722728]; Kit [Cui2007, Wang]; Pias2 [Cui2007, Wang]; Pik3r2 [Cui2007, Wang]; Ptpn6 [Cui2007, Wang]; Sh3kbp1 [Cui2007, Wang]; Shc1 [Cui2007, Wang]; Tcf7l2 [Cui2007, Wang]